Chorismate biosynthesis in Pusillimonas noertemannii

Class: Metabolic intermediate biosynthesis. Proteins placed by automatic annotation (unreviewed entries).

Sub-pathway: chorismate from D-erythrose 4-phosphate and phosphoenolpyruvate
Step 1 of 7: 3-deoxy-7-phosphoheptulonate synthase (EC 2.5.1.54). Genes: C7440_3043 (A0A2U1CKE6)
  D-erythrose 4-phosphate + phosphoenolpyruvate + H2O = 7-phospho-2-dehydro-3-deoxy-D-arabino-heptonate + phosphate [RHEA:14717]
Step 2 of 7: 3-dehydroquinate synthase (EC 4.2.3.4). Genes: aroB (C7440_0052, A0A2U1CP63)
  7-phospho-2-dehydro-3-deoxy-D-arabino-heptonate = 3-dehydroquinate + phosphate [RHEA:21968]
Step 3 of 7: 3-dehydroquinate dehydratase (EC 4.2.1.10). Genes: aroQ (C7440_0551, A0A2U1CQI9)
  3-dehydroquinate = 3-dehydroshikimate + H2O [RHEA:21096]
Step 4 of 7: shikimate dehydrogenase (NADP(+)) (EC 1.1.1.25). Genes: aroE (C7440_0545, A0A2U1CQJ6)
  shikimate + NADP(+) = 3-dehydroshikimate + NADPH + H(+) [RHEA:17737]
Step 5 of 7: shikimate kinase (EC 2.7.1.71). Genes: aroK (C7440_3767, A0A2U1CHK9), aroK (C7440_0051, A0A2U1CP45), aroK (C7440_0834, A0A2U1CRH0)
  shikimate + ATP = 3-phosphoshikimate + ADP + H(+) [RHEA:13121]
Step 6 of 7: 3-phosphoshikimate 1-carboxyvinyltransferase (EC 2.5.1.19). Genes: aroA (C7440_1351, A0A2U1CSR3)
  3-phosphoshikimate + phosphoenolpyruvate = 5-O-(1-carboxyvinyl)-3-phosphoshikimate + phosphate [RHEA:21256]
Step 7 of 7: chorismate synthase (EC 4.2.3.5). Genes: aroC (C7440_3746, A0A2U1CHE1)
  5-O-(1-carboxyvinyl)-3-phosphoshikimate = chorismate + phosphate [RHEA:21020]
